Organism: Mus musculus (translated from human by orthology)
Evidence: text mining, prediction, high-throughput screens or automatic expansion of pathway diagrams; not curated as such by hand

Text-mined or predicted regulation:
1. Ifnb1 (Interferon beta) acts on [this gene product] [Sparser; PMID 23352233]
2. Ren1 (Renin-1) acts on [this gene product] [Sparser; PMID 32213463]
3. [this gene product] induces transcription of [this gene product] [ExTRI; PMID 16301617, 18662589, 19710469, 22569826, 23772023]
4. Dnmt3a (DNA (cytosine-5)-methyltransferase 3A) induces transcription of [this gene product] [ExTRI; PMID 23772023]
5. E2f4 (Transcription factor E2F4) regulates transcription of [this gene product] [HTRIdb, PAZAR, DoRothEA confidence D; PMID 17531812]
6. Pitx2 (Pituitary homeobox 2) induces transcription of [this gene product] [ExTRI; PMID 22569826]
7. Rel induces transcription of [this gene product] [GEREDB; PMID 17046972]
8. Smad3 (SMAD family member 3) represses transcription of [this gene product] [GEREDB; PMID 18804287]
9. Transcription factors without a cited paper, each regulates transcription of [this gene product]: Ctcf, Foxa1, Hnf4a, Runx1, Spi1, Stat1 [PAZAR, DoRothEA confidence D]; Ets1 [ARACNe-GTEx, PAZAR, DoRothEA confidence D]; Stat5b [ReMap, DoRothEA confidence D]

Target: Stat4
Identifier: Q3V157